Glycerolipid metabolism in Lachancea thermotolerans (part 2 of 5)
Subsystem of ecModel_batch_curated (Yeast-Species-GEMs, ec_Lachancea_thermotolerans_GEM), a genome-scale metabolic model of Lachancea thermotolerans. It holds 572 reactions and 29 genes.

133. PE (1-18:1, 2-16:1) diacylglycerol (1-18:1, 2-16:1) acyltransferase, ER membrane, EC 2.3.1.158
   diglyceride (1-18:1, 2-16:1) + phosphatidylethanolamine (1-18:1, 2-16:1) => triglyceride (1-18:1, 2-16:1, 3-16:1) + 1-acylglycerophosphoethanolamine (18:1)  (endoplasmic reticulum membrane)
   Genes: LRO1

134. PC (1-16:0, 2-16:1) diacylglycerol (1-18:1, 2-16:1) acyltransferase, ER membrane (reversible), EC 2.3.1.158
   triglyceride (1-18:1, 2-16:1, 3-16:1) + 1-acylglycerophosphocholine (16:0) => diglyceride (1-18:1, 2-16:1) + phosphatidylcholine (1-16:0, 2-16:1)  (endoplasmic reticulum membrane)
   Genes: LRO1

135. PE (1-16:0, 2-18:1) diacylglycerol (1-18:1, 2-16:1) acyltransferase, ER membrane, EC 2.3.1.158
   diglyceride (1-18:1, 2-16:1) + phosphatidylethanolamine (1-16:0, 2-18:1) => triglyceride (1-18:1, 2-16:1, 3-18:1) + 1-acylglycerophosphoethanolamine (16:0)  (endoplasmic reticulum membrane)
   Genes: LRO1

136. PE (1-16:1, 2-18:1) diacylglycerol (1-18:1, 2-16:1) acyltransferase, ER membrane (reversible), EC 2.3.1.158
   triglyceride (1-18:1, 2-16:1, 3-18:1) + 1-acylglycerophosphoethanolamine (16:1) => diglyceride (1-18:1, 2-16:1) + phosphatidylethanolamine (1-16:1, 2-18:1)  (endoplasmic reticulum membrane)
   Genes: LRO1

137. PE (1-16:1, 2-18:1) diacylglycerol (1-18:1, 2-16:1) acyltransferase, ER membrane, EC 2.3.1.158
   diglyceride (1-18:1, 2-16:1) + phosphatidylethanolamine (1-16:1, 2-18:1) => triglyceride (1-18:1, 2-16:1, 3-18:1) + 1-acylglycerophosphoethanolamine (16:1)  (endoplasmic reticulum membrane)
   Genes: LRO1

138. PE (1-18:0, 2-18:1) diacylglycerol (1-18:1, 2-16:1) acyltransferase, ER membrane (reversible), EC 2.3.1.158
   triglyceride (1-18:1, 2-16:1, 3-18:1) + 1-acylglycerophosphoethanolamine (18:0) => diglyceride (1-18:1, 2-16:1) + phosphatidylethanolamine (1-18:0, 2-18:1)  (endoplasmic reticulum membrane)
   Genes: LRO1

139. PE (1-18:0, 2-18:1) diacylglycerol (1-18:1, 2-16:1) acyltransferase, ER membrane, EC 2.3.1.158
   diglyceride (1-18:1, 2-16:1) + phosphatidylethanolamine (1-18:0, 2-18:1) => triglyceride (1-18:1, 2-16:1, 3-18:1) + 1-acylglycerophosphoethanolamine (18:0)  (endoplasmic reticulum membrane)
   Genes: LRO1

140. PE (1-18:1, 2-18:1) diacylglycerol (1-18:1, 2-16:1) acyltransferase, ER membrane (reversible), EC 2.3.1.158
   triglyceride (1-18:1, 2-16:1, 3-18:1) + 1-acylglycerophosphoethanolamine (18:1) => diglyceride (1-18:1, 2-16:1) + phosphatidylethanolamine (1-18:1, 2-18:1)  (endoplasmic reticulum membrane)
   Genes: LRO1

141. PE (1-18:1, 2-18:1) diacylglycerol (1-18:1, 2-16:1) acyltransferase, ER membrane, EC 2.3.1.158
   diglyceride (1-18:1, 2-16:1) + phosphatidylethanolamine (1-18:1, 2-18:1) => triglyceride (1-18:1, 2-16:1, 3-18:1) + 1-acylglycerophosphoethanolamine (18:1)  (endoplasmic reticulum membrane)
   Genes: LRO1

142. PC (1-16:0, 2-18:1) diacylglycerol (1-18:1, 2-16:1) acyltransferase, ER membrane (reversible), EC 2.3.1.158
   triglyceride (1-18:1, 2-16:1, 3-18:1) + 1-acylglycerophosphocholine (16:0) => diglyceride (1-18:1, 2-16:1) + phosphatidylcholine (1-16:0, 2-18:1)  (endoplasmic reticulum membrane)
   Genes: LRO1

143. PC (1-16:0, 2-16:1) diacylglycerol (1-18:1, 2-16:1) acyltransferase, ER membrane, EC 2.3.1.158
   diglyceride (1-18:1, 2-16:1) + phosphatidylcholine (1-16:0, 2-16:1) => triglyceride (1-18:1, 2-16:1, 3-16:1) + 1-acylglycerophosphocholine (16:0)  (endoplasmic reticulum membrane)
   Genes: LRO1

144. PC (1-18:0, 2-16:1) diacylglycerol (1-18:1, 2-16:1) acyltransferase, ER membrane (reversible), EC 2.3.1.158
   triglyceride (1-18:1, 2-16:1, 3-16:1) + 1-acylglycerophosphocholine (18:0) => diglyceride (1-18:1, 2-16:1) + phosphatidylcholine (1-18:0, 2-16:1)  (endoplasmic reticulum membrane)
   Genes: LRO1

145. PC (1-16:1, 2-16:1) diacylglycerol (1-18:1, 2-16:1) acyltransferase, ER membrane, EC 2.3.1.158
   diglyceride (1-18:1, 2-16:1) + phosphatidylcholine (1-16:1, 2-16:1) => triglyceride (1-18:1, 2-16:1, 3-16:1) + 1-acylglycerophosphocholine (16:1)  (endoplasmic reticulum membrane)
   Genes: LRO1

146. PC (1-18:1, 2-16:1) diacylglycerol (1-18:1, 2-16:1) acyltransferase, ER membrane (reversible), EC 2.3.1.158
   triglyceride (1-18:1, 2-16:1, 3-16:1) + 1-acylglycerophosphocholine (18:1) => diglyceride (1-18:1, 2-16:1) + phosphatidylcholine (1-18:1, 2-16:1)  (endoplasmic reticulum membrane)
   Genes: LRO1

147. PC (1-18:0, 2-16:1) diacylglycerol (1-18:1, 2-16:1) acyltransferase, ER membrane, EC 2.3.1.158
   diglyceride (1-18:1, 2-16:1) + phosphatidylcholine (1-18:0, 2-16:1) => triglyceride (1-18:1, 2-16:1, 3-16:1) + 1-acylglycerophosphocholine (18:0)  (endoplasmic reticulum membrane)
   Genes: LRO1

148. PC (1-18:0, 2-18:1) diacylglycerol (1-18:1, 2-16:1) acyltransferase, ER membrane (reversible), EC 2.3.1.158
   triglyceride (1-18:1, 2-16:1, 3-18:1) + 1-acylglycerophosphocholine (18:0) => diglyceride (1-18:1, 2-16:1) + phosphatidylcholine (1-18:0, 2-18:1)  (endoplasmic reticulum membrane)
   Genes: LRO1

149. PC (1-18:1, 2-16:1) diacylglycerol (1-18:1, 2-16:1) acyltransferase, ER membrane, EC 2.3.1.158
   diglyceride (1-18:1, 2-16:1) + phosphatidylcholine (1-18:1, 2-16:1) => triglyceride (1-18:1, 2-16:1, 3-16:1) + 1-acylglycerophosphocholine (18:1)  (endoplasmic reticulum membrane)
   Genes: LRO1

150. PC (1-18:1, 2-18:1) diacylglycerol (1-18:1, 2-16:1) acyltransferase, ER membrane (reversible), EC 2.3.1.158
   triglyceride (1-18:1, 2-16:1, 3-18:1) + 1-acylglycerophosphocholine (18:1) => diglyceride (1-18:1, 2-16:1) + phosphatidylcholine (1-18:1, 2-18:1)  (endoplasmic reticulum membrane)
   Genes: LRO1

151. PC (1-16:0, 2-18:1) diacylglycerol (1-18:1, 2-16:1) acyltransferase, ER membrane, EC 2.3.1.158
   diglyceride (1-18:1, 2-16:1) + phosphatidylcholine (1-16:0, 2-18:1) => triglyceride (1-18:1, 2-16:1, 3-18:1) + 1-acylglycerophosphocholine (16:0)  (endoplasmic reticulum membrane)
   Genes: LRO1

152. PC (1-16:1, 2-18:1) diacylglycerol (1-18:1, 2-16:1) acyltransferase, ER membrane (reversible), EC 2.3.1.158
   triglyceride (1-18:1, 2-16:1, 3-18:1) + 1-acylglycerophosphocholine (16:1) => diglyceride (1-18:1, 2-16:1) + phosphatidylcholine (1-16:1, 2-18:1)  (endoplasmic reticulum membrane)
   Genes: LRO1

153. PC (1-16:1, 2-18:1) diacylglycerol (1-18:1, 2-16:1) acyltransferase, ER membrane, EC 2.3.1.158
   diglyceride (1-18:1, 2-16:1) + phosphatidylcholine (1-16:1, 2-18:1) => triglyceride (1-18:1, 2-16:1, 3-18:1) + 1-acylglycerophosphocholine (16:1)  (endoplasmic reticulum membrane)
   Genes: LRO1

154. PC (1-16:1, 2-16:1) diacylglycerol (1-16:0, 2-18:1) acyltransferase, ER membrane (reversible), EC 2.3.1.158
   triglyceride (1-16:0, 2-18:1, 3-16:1) + 1-acylglycerophosphocholine (16:1) => diglyceride (1-16:0, 2-18:1) + phosphatidylcholine (1-16:1, 2-16:1)  (endoplasmic reticulum membrane)
   Genes: LRO1

155. diacylglycerol acyltransferase (1-16:0, 2-18:1, 3-16:0), ER membrane, EC 2.3.1.20, 2.3.1.22, 2.3.1.26
   palmitoyl-CoA + diglyceride (1-16:0, 2-18:1) => CoA + triglyceride (1-16:0, 2-18:1, 3-16:0)  (endoplasmic reticulum membrane)
   Genes: ARE1 or ARE2 or DGA1

156. diacylglycerol acyltransferase (1-16:0, 2-18:1, 3-16:1), ER membrane, EC 2.3.1.20, 2.3.1.22, 2.3.1.26
   palmitoleoyl-CoA(4-) + diglyceride (1-16:0, 2-18:1) => CoA + triglyceride (1-16:0, 2-18:1, 3-16:1)  (endoplasmic reticulum membrane)
   Genes: ARE1 or ARE2 or DGA1

157. PE (1-16:0, 2-16:1) diacylglycerol (1-16:0, 2-18:1) acyltransferase, ER membrane (reversible), EC 2.3.1.158
   triglyceride (1-16:0, 2-18:1, 3-16:1) + 1-acylglycerophosphoethanolamine (16:0) => diglyceride (1-16:0, 2-18:1) + phosphatidylethanolamine (1-16:0, 2-16:1)  (endoplasmic reticulum membrane)
   Genes: LRO1

158. diacylglycerol acyltransferase (1-16:0, 2-18:1, 3-18:0), ER membrane, EC 2.3.1.20, 2.3.1.22, 2.3.1.26
   stearoyl-CoA + diglyceride (1-16:0, 2-18:1) => CoA + triglyceride (1-16:0, 2-18:1, 3-18:0)  (endoplasmic reticulum membrane)
   Genes: ARE1 or ARE2 or DGA1

159. diacylglycerol acyltransferase (1-16:0, 2-18:1, 3-18:1), ER membrane, EC 2.3.1.20, 2.3.1.22, 2.3.1.26
   oleoyl-CoA + diglyceride (1-16:0, 2-18:1) => CoA + triglyceride (1-16:0, 2-18:1, 3-18:1)  (endoplasmic reticulum membrane)
   Genes: ARE1 or ARE2 or DGA1

160. PE (1-16:0, 2-18:1) diacylglycerol (1-16:0, 2-18:1) acyltransferase, ER membrane (reversible), EC 2.3.1.158
   triglyceride (1-16:0, 2-18:1, 3-18:1) + 1-acylglycerophosphoethanolamine (16:0) => diglyceride (1-16:0, 2-18:1) + phosphatidylethanolamine (1-16:0, 2-18:1)  (endoplasmic reticulum membrane)
   Genes: LRO1

161. PE (1-16:0, 2-16:1) diacylglycerol (1-16:0, 2-18:1) acyltransferase, ER membrane, EC 2.3.1.158
   diglyceride (1-16:0, 2-18:1) + phosphatidylethanolamine (1-16:0, 2-16:1) => triglyceride (1-16:0, 2-18:1, 3-16:1) + 1-acylglycerophosphoethanolamine (16:0)  (endoplasmic reticulum membrane)
   Genes: LRO1

162. PE (1-16:1, 2-16:1) diacylglycerol (1-16:0, 2-18:1) acyltransferase, ER membrane (reversible), EC 2.3.1.158
   triglyceride (1-16:0, 2-18:1, 3-16:1) + 1-acylglycerophosphoethanolamine (16:1) => diglyceride (1-16:0, 2-18:1) + phosphatidylethanolamine (1-16:1, 2-16:1)  (endoplasmic reticulum membrane)
   Genes: LRO1

163. PE (1-16:1, 2-16:1) diacylglycerol (1-16:0, 2-18:1) acyltransferase, ER membrane, EC 2.3.1.158
   diglyceride (1-16:0, 2-18:1) + phosphatidylethanolamine (1-16:1, 2-16:1) => triglyceride (1-16:0, 2-18:1, 3-16:1) + 1-acylglycerophosphoethanolamine (16:1)  (endoplasmic reticulum membrane)
   Genes: LRO1

164. PE (1-18:0, 2-16:1) diacylglycerol (1-16:0, 2-18:1) acyltransferase, ER membrane (reversible), EC 2.3.1.158
   triglyceride (1-16:0, 2-18:1, 3-16:1) + 1-acylglycerophosphoethanolamine (18:0) => diglyceride (1-16:0, 2-18:1) + phosphatidylethanolamine (1-18:0, 2-16:1)  (endoplasmic reticulum membrane)
   Genes: LRO1

165. PE (1-18:0, 2-16:1) diacylglycerol (1-16:0, 2-18:1) acyltransferase, ER membrane, EC 2.3.1.158
   diglyceride (1-16:0, 2-18:1) + phosphatidylethanolamine (1-18:0, 2-16:1) => triglyceride (1-16:0, 2-18:1, 3-16:1) + 1-acylglycerophosphoethanolamine (18:0)  (endoplasmic reticulum membrane)
   Genes: LRO1

166. PE (1-18:1, 2-16:1) diacylglycerol (1-16:0, 2-18:1) acyltransferase, ER membrane (reversible), EC 2.3.1.158
   triglyceride (1-16:0, 2-18:1, 3-16:1) + 1-acylglycerophosphoethanolamine (18:1) => diglyceride (1-16:0, 2-18:1) + phosphatidylethanolamine (1-18:1, 2-16:1)  (endoplasmic reticulum membrane)
   Genes: LRO1

167. PE (1-18:1, 2-16:1) diacylglycerol (1-16:0, 2-18:1) acyltransferase, ER membrane, EC 2.3.1.158
   diglyceride (1-16:0, 2-18:1) + phosphatidylethanolamine (1-18:1, 2-16:1) => triglyceride (1-16:0, 2-18:1, 3-16:1) + 1-acylglycerophosphoethanolamine (18:1)  (endoplasmic reticulum membrane)
   Genes: LRO1

168. PC (1-16:0, 2-16:1) diacylglycerol (1-16:0, 2-18:1) acyltransferase, ER membrane (reversible), EC 2.3.1.158
   triglyceride (1-16:0, 2-18:1, 3-16:1) + 1-acylglycerophosphocholine (16:0) => diglyceride (1-16:0, 2-18:1) + phosphatidylcholine (1-16:0, 2-16:1)  (endoplasmic reticulum membrane)
   Genes: LRO1

169. PE (1-16:0, 2-18:1) diacylglycerol (1-16:0, 2-18:1) acyltransferase, ER membrane, EC 2.3.1.158
   diglyceride (1-16:0, 2-18:1) + phosphatidylethanolamine (1-16:0, 2-18:1) => triglyceride (1-16:0, 2-18:1, 3-18:1) + 1-acylglycerophosphoethanolamine (16:0)  (endoplasmic reticulum membrane)
   Genes: LRO1

170. PE (1-16:1, 2-18:1) diacylglycerol (1-16:0, 2-18:1) acyltransferase, ER membrane (reversible), EC 2.3.1.158
   triglyceride (1-16:0, 2-18:1, 3-18:1) + 1-acylglycerophosphoethanolamine (16:1) => diglyceride (1-16:0, 2-18:1) + phosphatidylethanolamine (1-16:1, 2-18:1)  (endoplasmic reticulum membrane)
   Genes: LRO1

171. PE (1-16:1, 2-18:1) diacylglycerol (1-16:0, 2-18:1) acyltransferase, ER membrane, EC 2.3.1.158
   diglyceride (1-16:0, 2-18:1) + phosphatidylethanolamine (1-16:1, 2-18:1) => triglyceride (1-16:0, 2-18:1, 3-18:1) + 1-acylglycerophosphoethanolamine (16:1)  (endoplasmic reticulum membrane)
   Genes: LRO1

172. PE (1-18:0, 2-18:1) diacylglycerol (1-16:0, 2-18:1) acyltransferase, ER membrane (reversible), EC 2.3.1.158
   triglyceride (1-16:0, 2-18:1, 3-18:1) + 1-acylglycerophosphoethanolamine (18:0) => diglyceride (1-16:0, 2-18:1) + phosphatidylethanolamine (1-18:0, 2-18:1)  (endoplasmic reticulum membrane)
   Genes: LRO1

173. PE (1-18:0, 2-18:1) diacylglycerol (1-16:0, 2-18:1) acyltransferase, ER membrane, EC 2.3.1.158
   diglyceride (1-16:0, 2-18:1) + phosphatidylethanolamine (1-18:0, 2-18:1) => triglyceride (1-16:0, 2-18:1, 3-18:1) + 1-acylglycerophosphoethanolamine (18:0)  (endoplasmic reticulum membrane)
   Genes: LRO1

174. PE (1-18:1, 2-18:1) diacylglycerol (1-16:0, 2-18:1) acyltransferase, ER membrane (reversible), EC 2.3.1.158
   triglyceride (1-16:0, 2-18:1, 3-18:1) + 1-acylglycerophosphoethanolamine (18:1) => diglyceride (1-16:0, 2-18:1) + phosphatidylethanolamine (1-18:1, 2-18:1)  (endoplasmic reticulum membrane)
   Genes: LRO1

175. PE (1-18:1, 2-18:1) diacylglycerol (1-16:0, 2-18:1) acyltransferase, ER membrane, EC 2.3.1.158
   diglyceride (1-16:0, 2-18:1) + phosphatidylethanolamine (1-18:1, 2-18:1) => triglyceride (1-16:0, 2-18:1, 3-18:1) + 1-acylglycerophosphoethanolamine (18:1)  (endoplasmic reticulum membrane)
   Genes: LRO1

176. PC (1-16:0, 2-18:1) diacylglycerol (1-16:0, 2-18:1) acyltransferase, ER membrane (reversible), EC 2.3.1.158
   triglyceride (1-16:0, 2-18:1, 3-18:1) + 1-acylglycerophosphocholine (16:0) => diglyceride (1-16:0, 2-18:1) + phosphatidylcholine (1-16:0, 2-18:1)  (endoplasmic reticulum membrane)
   Genes: LRO1

177. PC (1-16:0, 2-16:1) diacylglycerol (1-16:0, 2-18:1) acyltransferase, ER membrane, EC 2.3.1.158
   diglyceride (1-16:0, 2-18:1) + phosphatidylcholine (1-16:0, 2-16:1) => triglyceride (1-16:0, 2-18:1, 3-16:1) + 1-acylglycerophosphocholine (16:0)  (endoplasmic reticulum membrane)
   Genes: LRO1

178. PC (1-18:0, 2-16:1) diacylglycerol (1-16:0, 2-18:1) acyltransferase, ER membrane (reversible), EC 2.3.1.158
   triglyceride (1-16:0, 2-18:1, 3-16:1) + 1-acylglycerophosphocholine (18:0) => diglyceride (1-16:0, 2-18:1) + phosphatidylcholine (1-18:0, 2-16:1)  (endoplasmic reticulum membrane)
   Genes: LRO1

179. PC (1-16:1, 2-16:1) diacylglycerol (1-16:0, 2-18:1) acyltransferase, ER membrane, EC 2.3.1.158
   diglyceride (1-16:0, 2-18:1) + phosphatidylcholine (1-16:1, 2-16:1) => triglyceride (1-16:0, 2-18:1, 3-16:1) + 1-acylglycerophosphocholine (16:1)  (endoplasmic reticulum membrane)
   Genes: LRO1

180. PC (1-18:1, 2-16:1) diacylglycerol (1-16:0, 2-18:1) acyltransferase, ER membrane (reversible), EC 2.3.1.158
   triglyceride (1-16:0, 2-18:1, 3-16:1) + 1-acylglycerophosphocholine (18:1) => diglyceride (1-16:0, 2-18:1) + phosphatidylcholine (1-18:1, 2-16:1)  (endoplasmic reticulum membrane)
   Genes: LRO1

181. PC (1-18:0, 2-16:1) diacylglycerol (1-16:0, 2-18:1) acyltransferase, ER membrane, EC 2.3.1.158
   diglyceride (1-16:0, 2-18:1) + phosphatidylcholine (1-18:0, 2-16:1) => triglyceride (1-16:0, 2-18:1, 3-16:1) + 1-acylglycerophosphocholine (18:0)  (endoplasmic reticulum membrane)
   Genes: LRO1

182. PC (1-18:0, 2-18:1) diacylglycerol (1-16:0, 2-18:1) acyltransferase, ER membrane (reversible), EC 2.3.1.158
   triglyceride (1-16:0, 2-18:1, 3-18:1) + 1-acylglycerophosphocholine (18:0) => diglyceride (1-16:0, 2-18:1) + phosphatidylcholine (1-18:0, 2-18:1)  (endoplasmic reticulum membrane)
   Genes: LRO1

183. PC (1-18:1, 2-16:1) diacylglycerol (1-16:0, 2-18:1) acyltransferase, ER membrane, EC 2.3.1.158
   diglyceride (1-16:0, 2-18:1) + phosphatidylcholine (1-18:1, 2-16:1) => triglyceride (1-16:0, 2-18:1, 3-16:1) + 1-acylglycerophosphocholine (18:1)  (endoplasmic reticulum membrane)
   Genes: LRO1

184. PC (1-18:1, 2-18:1) diacylglycerol (1-16:0, 2-18:1) acyltransferase, ER membrane (reversible), EC 2.3.1.158
   triglyceride (1-16:0, 2-18:1, 3-18:1) + 1-acylglycerophosphocholine (18:1) => diglyceride (1-16:0, 2-18:1) + phosphatidylcholine (1-18:1, 2-18:1)  (endoplasmic reticulum membrane)
   Genes: LRO1

185. PC (1-16:0, 2-18:1) diacylglycerol (1-16:0, 2-18:1) acyltransferase, ER membrane, EC 2.3.1.158
   diglyceride (1-16:0, 2-18:1) + phosphatidylcholine (1-16:0, 2-18:1) => triglyceride (1-16:0, 2-18:1, 3-18:1) + 1-acylglycerophosphocholine (16:0)  (endoplasmic reticulum membrane)
   Genes: LRO1

186. PC (1-16:1, 2-18:1) diacylglycerol (1-16:0, 2-18:1) acyltransferase, ER membrane (reversible), EC 2.3.1.158
   triglyceride (1-16:0, 2-18:1, 3-18:1) + 1-acylglycerophosphocholine (16:1) => diglyceride (1-16:0, 2-18:1) + phosphatidylcholine (1-16:1, 2-18:1)  (endoplasmic reticulum membrane)
   Genes: LRO1

187. PC (1-16:1, 2-18:1) diacylglycerol (1-16:0, 2-18:1) acyltransferase, ER membrane, EC 2.3.1.158
   diglyceride (1-16:0, 2-18:1) + phosphatidylcholine (1-16:1, 2-18:1) => triglyceride (1-16:0, 2-18:1, 3-18:1) + 1-acylglycerophosphocholine (16:1)  (endoplasmic reticulum membrane)
   Genes: LRO1

188. PC (1-16:1, 2-16:1) diacylglycerol (1-16:1, 2-18:1) acyltransferase, ER membrane (reversible), EC 2.3.1.158
   triglyceride (1-16:1, 2-18:1, 3-16:1) + 1-acylglycerophosphocholine (16:1) => diglyceride (1-16:1, 2-18:1) + phosphatidylcholine (1-16:1, 2-16:1)  (endoplasmic reticulum membrane)
   Genes: LRO1

189. diacylglycerol acyltransferase (1-16:1, 2-18:1, 3-16:0), ER membrane, EC 2.3.1.20, 2.3.1.22, 2.3.1.26
   palmitoyl-CoA + diglyceride (1-16:1, 2-18:1) => CoA + triglyceride (1-16:1, 2-18:1, 3-16:0)  (endoplasmic reticulum membrane)
   Genes: ARE1 or ARE2 or DGA1

190. diacylglycerol acyltransferase (1-16:1, 2-18:1, 3-16:1), ER membrane, EC 2.3.1.20, 2.3.1.22, 2.3.1.26
   palmitoleoyl-CoA(4-) + diglyceride (1-16:1, 2-18:1) => CoA + triglyceride (1-16:1, 2-18:1, 3-16:1)  (endoplasmic reticulum membrane)
   Genes: ARE1 or ARE2 or DGA1

191. PE (1-16:0, 2-16:1) diacylglycerol (1-16:1, 2-18:1) acyltransferase, ER membrane (reversible), EC 2.3.1.158
   triglyceride (1-16:1, 2-18:1, 3-16:1) + 1-acylglycerophosphoethanolamine (16:0) => diglyceride (1-16:1, 2-18:1) + phosphatidylethanolamine (1-16:0, 2-16:1)  (endoplasmic reticulum membrane)
   Genes: LRO1

192. diacylglycerol acyltransferase (1-16:1, 2-18:1, 3-18:0), ER membrane, EC 2.3.1.20, 2.3.1.22, 2.3.1.26
   stearoyl-CoA + diglyceride (1-16:1, 2-18:1) => CoA + triglyceride (1-16:1, 2-18:1, 3-18:0)  (endoplasmic reticulum membrane)
   Genes: ARE1 or ARE2 or DGA1

193. diacylglycerol acyltransferase (1-16:1, 2-18:1, 3-18:1), ER membrane, EC 2.3.1.20, 2.3.1.22, 2.3.1.26
   oleoyl-CoA + diglyceride (1-16:1, 2-18:1) => CoA + triglyceride (1-16:1, 2-18:1, 3-18:1)  (endoplasmic reticulum membrane)
   Genes: ARE1 or ARE2 or DGA1

194. PE (1-16:0, 2-18:1) diacylglycerol (1-16:1, 2-18:1) acyltransferase, ER membrane (reversible), EC 2.3.1.158
   triglyceride (1-16:1, 2-18:1, 3-18:1) + 1-acylglycerophosphoethanolamine (16:0) => diglyceride (1-16:1, 2-18:1) + phosphatidylethanolamine (1-16:0, 2-18:1)  (endoplasmic reticulum membrane)
   Genes: LRO1

195. PE (1-16:0, 2-16:1) diacylglycerol (1-16:1, 2-18:1) acyltransferase, ER membrane, EC 2.3.1.158
   diglyceride (1-16:1, 2-18:1) + phosphatidylethanolamine (1-16:0, 2-16:1) => triglyceride (1-16:1, 2-18:1, 3-16:1) + 1-acylglycerophosphoethanolamine (16:0)  (endoplasmic reticulum membrane)
   Genes: LRO1

196. PE (1-16:1, 2-16:1) diacylglycerol (1-16:1, 2-18:1) acyltransferase, ER membrane (reversible), EC 2.3.1.158
   triglyceride (1-16:1, 2-18:1, 3-16:1) + 1-acylglycerophosphoethanolamine (16:1) => diglyceride (1-16:1, 2-18:1) + phosphatidylethanolamine (1-16:1, 2-16:1)  (endoplasmic reticulum membrane)
   Genes: LRO1

197. PE (1-16:1, 2-16:1) diacylglycerol (1-16:1, 2-18:1) acyltransferase, ER membrane, EC 2.3.1.158
   diglyceride (1-16:1, 2-18:1) + phosphatidylethanolamine (1-16:1, 2-16:1) => triglyceride (1-16:1, 2-18:1, 3-16:1) + 1-acylglycerophosphoethanolamine (16:1)  (endoplasmic reticulum membrane)
   Genes: LRO1

198. PE (1-18:0, 2-16:1) diacylglycerol (1-16:1, 2-18:1) acyltransferase, ER membrane (reversible), EC 2.3.1.158
   triglyceride (1-16:1, 2-18:1, 3-16:1) + 1-acylglycerophosphoethanolamine (18:0) => diglyceride (1-16:1, 2-18:1) + phosphatidylethanolamine (1-18:0, 2-16:1)  (endoplasmic reticulum membrane)
   Genes: LRO1

199. PE (1-18:0, 2-16:1) diacylglycerol (1-16:1, 2-18:1) acyltransferase, ER membrane, EC 2.3.1.158
   diglyceride (1-16:1, 2-18:1) + phosphatidylethanolamine (1-18:0, 2-16:1) => triglyceride (1-16:1, 2-18:1, 3-16:1) + 1-acylglycerophosphoethanolamine (18:0)  (endoplasmic reticulum membrane)
   Genes: LRO1

200. PE (1-18:1, 2-16:1) diacylglycerol (1-16:1, 2-18:1) acyltransferase, ER membrane (reversible), EC 2.3.1.158
   triglyceride (1-16:1, 2-18:1, 3-16:1) + 1-acylglycerophosphoethanolamine (18:1) => diglyceride (1-16:1, 2-18:1) + phosphatidylethanolamine (1-18:1, 2-16:1)  (endoplasmic reticulum membrane)
   Genes: LRO1

201. PE (1-18:1, 2-16:1) diacylglycerol (1-16:1, 2-18:1) acyltransferase, ER membrane, EC 2.3.1.158
   diglyceride (1-16:1, 2-18:1) + phosphatidylethanolamine (1-18:1, 2-16:1) => triglyceride (1-16:1, 2-18:1, 3-16:1) + 1-acylglycerophosphoethanolamine (18:1)  (endoplasmic reticulum membrane)
   Genes: LRO1

202. PC (1-16:0, 2-16:1) diacylglycerol (1-16:1, 2-18:1) acyltransferase, ER membrane (reversible), EC 2.3.1.158
   triglyceride (1-16:1, 2-18:1, 3-16:1) + 1-acylglycerophosphocholine (16:0) => diglyceride (1-16:1, 2-18:1) + phosphatidylcholine (1-16:0, 2-16:1)  (endoplasmic reticulum membrane)
   Genes: LRO1

203. PE (1-16:0, 2-18:1) diacylglycerol (1-16:1, 2-18:1) acyltransferase, ER membrane, EC 2.3.1.158
   diglyceride (1-16:1, 2-18:1) + phosphatidylethanolamine (1-16:0, 2-18:1) => triglyceride (1-16:1, 2-18:1, 3-18:1) + 1-acylglycerophosphoethanolamine (16:0)  (endoplasmic reticulum membrane)
   Genes: LRO1

204. PE (1-16:1, 2-18:1) diacylglycerol (1-16:1, 2-18:1) acyltransferase, ER membrane (reversible), EC 2.3.1.158
   triglyceride (1-16:1, 2-18:1, 3-18:1) + 1-acylglycerophosphoethanolamine (16:1) => diglyceride (1-16:1, 2-18:1) + phosphatidylethanolamine (1-16:1, 2-18:1)  (endoplasmic reticulum membrane)
   Genes: LRO1

205. PE (1-16:1, 2-18:1) diacylglycerol (1-16:1, 2-18:1) acyltransferase, ER membrane, EC 2.3.1.158
   diglyceride (1-16:1, 2-18:1) + phosphatidylethanolamine (1-16:1, 2-18:1) => triglyceride (1-16:1, 2-18:1, 3-18:1) + 1-acylglycerophosphoethanolamine (16:1)  (endoplasmic reticulum membrane)
   Genes: LRO1

206. PE (1-18:0, 2-18:1) diacylglycerol (1-16:1, 2-18:1) acyltransferase, ER membrane (reversible), EC 2.3.1.158
   triglyceride (1-16:1, 2-18:1, 3-18:1) + 1-acylglycerophosphoethanolamine (18:0) => diglyceride (1-16:1, 2-18:1) + phosphatidylethanolamine (1-18:0, 2-18:1)  (endoplasmic reticulum membrane)
   Genes: LRO1

207. PE (1-18:0, 2-18:1) diacylglycerol (1-16:1, 2-18:1) acyltransferase, ER membrane, EC 2.3.1.158
   diglyceride (1-16:1, 2-18:1) + phosphatidylethanolamine (1-18:0, 2-18:1) => triglyceride (1-16:1, 2-18:1, 3-18:1) + 1-acylglycerophosphoethanolamine (18:0)  (endoplasmic reticulum membrane)
   Genes: LRO1

208. PE (1-18:1, 2-18:1) diacylglycerol (1-16:1, 2-18:1) acyltransferase, ER membrane (reversible), EC 2.3.1.158
   triglyceride (1-16:1, 2-18:1, 3-18:1) + 1-acylglycerophosphoethanolamine (18:1) => diglyceride (1-16:1, 2-18:1) + phosphatidylethanolamine (1-18:1, 2-18:1)  (endoplasmic reticulum membrane)
   Genes: LRO1

209. PE (1-18:1, 2-18:1) diacylglycerol (1-16:1, 2-18:1) acyltransferase, ER membrane, EC 2.3.1.158
   diglyceride (1-16:1, 2-18:1) + phosphatidylethanolamine (1-18:1, 2-18:1) => triglyceride (1-16:1, 2-18:1, 3-18:1) + 1-acylglycerophosphoethanolamine (18:1)  (endoplasmic reticulum membrane)
   Genes: LRO1

210. PC (1-16:0, 2-18:1) diacylglycerol (1-16:1, 2-18:1) acyltransferase, ER membrane (reversible), EC 2.3.1.158
   triglyceride (1-16:1, 2-18:1, 3-18:1) + 1-acylglycerophosphocholine (16:0) => diglyceride (1-16:1, 2-18:1) + phosphatidylcholine (1-16:0, 2-18:1)  (endoplasmic reticulum membrane)
   Genes: LRO1

211. PC (1-16:0, 2-16:1) diacylglycerol (1-16:1, 2-18:1) acyltransferase, ER membrane, EC 2.3.1.158
   diglyceride (1-16:1, 2-18:1) + phosphatidylcholine (1-16:0, 2-16:1) => triglyceride (1-16:1, 2-18:1, 3-16:1) + 1-acylglycerophosphocholine (16:0)  (endoplasmic reticulum membrane)
   Genes: LRO1

212. PC (1-18:0, 2-16:1) diacylglycerol (1-16:1, 2-18:1) acyltransferase, ER membrane (reversible), EC 2.3.1.158
   triglyceride (1-16:1, 2-18:1, 3-16:1) + 1-acylglycerophosphocholine (18:0) => diglyceride (1-16:1, 2-18:1) + phosphatidylcholine (1-18:0, 2-16:1)  (endoplasmic reticulum membrane)
   Genes: LRO1

213. PC (1-16:1, 2-16:1) diacylglycerol (1-16:1, 2-18:1) acyltransferase, ER membrane, EC 2.3.1.158
   diglyceride (1-16:1, 2-18:1) + phosphatidylcholine (1-16:1, 2-16:1) => triglyceride (1-16:1, 2-18:1, 3-16:1) + 1-acylglycerophosphocholine (16:1)  (endoplasmic reticulum membrane)
   Genes: LRO1

214. PC (1-18:1, 2-16:1) diacylglycerol (1-16:1, 2-18:1) acyltransferase, ER membrane (reversible), EC 2.3.1.158
   triglyceride (1-16:1, 2-18:1, 3-16:1) + 1-acylglycerophosphocholine (18:1) => diglyceride (1-16:1, 2-18:1) + phosphatidylcholine (1-18:1, 2-16:1)  (endoplasmic reticulum membrane)
   Genes: LRO1

215. PC (1-18:0, 2-16:1) diacylglycerol (1-16:1, 2-18:1) acyltransferase, ER membrane, EC 2.3.1.158
   diglyceride (1-16:1, 2-18:1) + phosphatidylcholine (1-18:0, 2-16:1) => triglyceride (1-16:1, 2-18:1, 3-16:1) + 1-acylglycerophosphocholine (18:0)  (endoplasmic reticulum membrane)
   Genes: LRO1

216. PC (1-18:0, 2-18:1) diacylglycerol (1-16:1, 2-18:1) acyltransferase, ER membrane (reversible), EC 2.3.1.158
   triglyceride (1-16:1, 2-18:1, 3-18:1) + 1-acylglycerophosphocholine (18:0) => diglyceride (1-16:1, 2-18:1) + phosphatidylcholine (1-18:0, 2-18:1)  (endoplasmic reticulum membrane)
   Genes: LRO1

217. PC (1-18:1, 2-16:1) diacylglycerol (1-16:1, 2-18:1) acyltransferase, ER membrane, EC 2.3.1.158
   diglyceride (1-16:1, 2-18:1) + phosphatidylcholine (1-18:1, 2-16:1) => triglyceride (1-16:1, 2-18:1, 3-16:1) + 1-acylglycerophosphocholine (18:1)  (endoplasmic reticulum membrane)
   Genes: LRO1

218. PC (1-18:1, 2-18:1) diacylglycerol (1-16:1, 2-18:1) acyltransferase, ER membrane (reversible), EC 2.3.1.158
   triglyceride (1-16:1, 2-18:1, 3-18:1) + 1-acylglycerophosphocholine (18:1) => diglyceride (1-16:1, 2-18:1) + phosphatidylcholine (1-18:1, 2-18:1)  (endoplasmic reticulum membrane)
   Genes: LRO1

219. PC (1-16:0, 2-18:1) diacylglycerol (1-16:1, 2-18:1) acyltransferase, ER membrane, EC 2.3.1.158
   diglyceride (1-16:1, 2-18:1) + phosphatidylcholine (1-16:0, 2-18:1) => triglyceride (1-16:1, 2-18:1, 3-18:1) + 1-acylglycerophosphocholine (16:0)  (endoplasmic reticulum membrane)
   Genes: LRO1

220. PC (1-16:1, 2-18:1) diacylglycerol (1-16:1, 2-18:1) acyltransferase, ER membrane (reversible), EC 2.3.1.158
   triglyceride (1-16:1, 2-18:1, 3-18:1) + 1-acylglycerophosphocholine (16:1) => diglyceride (1-16:1, 2-18:1) + phosphatidylcholine (1-16:1, 2-18:1)  (endoplasmic reticulum membrane)
   Genes: LRO1

221. PC (1-16:1, 2-18:1) diacylglycerol (1-16:1, 2-18:1) acyltransferase, ER membrane, EC 2.3.1.158
   diglyceride (1-16:1, 2-18:1) + phosphatidylcholine (1-16:1, 2-18:1) => triglyceride (1-16:1, 2-18:1, 3-18:1) + 1-acylglycerophosphocholine (16:1)  (endoplasmic reticulum membrane)
   Genes: LRO1

222. PC (1-16:1, 2-16:1) diacylglycerol (1-18:0, 2-18:1) acyltransferase, ER membrane (reversible), EC 2.3.1.158
   triglyceride (1-18:0, 2-18:1, 3-16:1) + 1-acylglycerophosphocholine (16:1) => diglyceride (1-18:0, 2-18:1) + phosphatidylcholine (1-16:1, 2-16:1)  (endoplasmic reticulum membrane)
   Genes: LRO1

223. diacylglycerol acyltransferase (1-18:0, 2-18:1, 3-16:0), ER membrane, EC 2.3.1.20, 2.3.1.22, 2.3.1.26
   palmitoyl-CoA + diglyceride (1-18:0, 2-18:1) => CoA + triglyceride (1-18:0, 2-18:1, 3-16:0)  (endoplasmic reticulum membrane)
   Genes: ARE1 or ARE2 or DGA1

224. diacylglycerol acyltransferase (1-18:0, 2-18:1, 3-16:1), ER membrane, EC 2.3.1.20, 2.3.1.22, 2.3.1.26
   palmitoleoyl-CoA(4-) + diglyceride (1-18:0, 2-18:1) => CoA + triglyceride (1-18:0, 2-18:1, 3-16:1)  (endoplasmic reticulum membrane)
   Genes: ARE1 or ARE2 or DGA1

225. PE (1-16:0, 2-16:1) diacylglycerol (1-18:0, 2-18:1) acyltransferase, ER membrane (reversible), EC 2.3.1.158
   triglyceride (1-18:0, 2-18:1, 3-16:1) + 1-acylglycerophosphoethanolamine (16:0) => diglyceride (1-18:0, 2-18:1) + phosphatidylethanolamine (1-16:0, 2-16:1)  (endoplasmic reticulum membrane)
   Genes: LRO1

226. diacylglycerol acyltransferase (1-18:0, 2-18:1, 3-18:0), ER membrane, EC 2.3.1.20, 2.3.1.22, 2.3.1.26
   stearoyl-CoA + diglyceride (1-18:0, 2-18:1) => CoA + triglyceride (1-18:0, 2-18:1, 3-18:0)  (endoplasmic reticulum membrane)
   Genes: ARE1 or ARE2 or DGA1

227. diacylglycerol acyltransferase (1-18:0, 2-18:1, 3-18:1), ER membrane, EC 2.3.1.20, 2.3.1.22, 2.3.1.26
   oleoyl-CoA + diglyceride (1-18:0, 2-18:1) => CoA + triglyceride (1-18:0, 2-18:1, 3-18:1)  (endoplasmic reticulum membrane)
   Genes: ARE1 or ARE2 or DGA1

228. PE (1-16:0, 2-18:1) diacylglycerol (1-18:0, 2-18:1) acyltransferase, ER membrane (reversible), EC 2.3.1.158
   triglyceride (1-18:0, 2-18:1, 3-18:1) + 1-acylglycerophosphoethanolamine (16:0) => diglyceride (1-18:0, 2-18:1) + phosphatidylethanolamine (1-16:0, 2-18:1)  (endoplasmic reticulum membrane)
   Genes: LRO1

229. PE (1-16:0, 2-16:1) diacylglycerol (1-18:0, 2-18:1) acyltransferase, ER membrane, EC 2.3.1.158
   diglyceride (1-18:0, 2-18:1) + phosphatidylethanolamine (1-16:0, 2-16:1) => triglyceride (1-18:0, 2-18:1, 3-16:1) + 1-acylglycerophosphoethanolamine (16:0)  (endoplasmic reticulum membrane)
   Genes: LRO1

230. PE (1-16:1, 2-16:1) diacylglycerol (1-18:0, 2-18:1) acyltransferase, ER membrane (reversible), EC 2.3.1.158
   triglyceride (1-18:0, 2-18:1, 3-16:1) + 1-acylglycerophosphoethanolamine (16:1) => diglyceride (1-18:0, 2-18:1) + phosphatidylethanolamine (1-16:1, 2-16:1)  (endoplasmic reticulum membrane)
   Genes: LRO1

231. PE (1-16:1, 2-16:1) diacylglycerol (1-18:0, 2-18:1) acyltransferase, ER membrane, EC 2.3.1.158
   diglyceride (1-18:0, 2-18:1) + phosphatidylethanolamine (1-16:1, 2-16:1) => triglyceride (1-18:0, 2-18:1, 3-16:1) + 1-acylglycerophosphoethanolamine (16:1)  (endoplasmic reticulum membrane)
   Genes: LRO1

232. PE (1-18:0, 2-16:1) diacylglycerol (1-18:0, 2-18:1) acyltransferase, ER membrane (reversible), EC 2.3.1.158
   triglyceride (1-18:0, 2-18:1, 3-16:1) + 1-acylglycerophosphoethanolamine (18:0) => diglyceride (1-18:0, 2-18:1) + phosphatidylethanolamine (1-18:0, 2-16:1)  (endoplasmic reticulum membrane)
   Genes: LRO1

233. PE (1-18:0, 2-16:1) diacylglycerol (1-18:0, 2-18:1) acyltransferase, ER membrane, EC 2.3.1.158
   diglyceride (1-18:0, 2-18:1) + phosphatidylethanolamine (1-18:0, 2-16:1) => triglyceride (1-18:0, 2-18:1, 3-16:1) + 1-acylglycerophosphoethanolamine (18:0)  (endoplasmic reticulum membrane)
   Genes: LRO1

234. PE (1-18:1, 2-16:1) diacylglycerol (1-18:0, 2-18:1) acyltransferase, ER membrane (reversible), EC 2.3.1.158
   triglyceride (1-18:0, 2-18:1, 3-16:1) + 1-acylglycerophosphoethanolamine (18:1) => diglyceride (1-18:0, 2-18:1) + phosphatidylethanolamine (1-18:1, 2-16:1)  (endoplasmic reticulum membrane)
   Genes: LRO1

235. PE (1-18:1, 2-16:1) diacylglycerol (1-18:0, 2-18:1) acyltransferase, ER membrane, EC 2.3.1.158
   diglyceride (1-18:0, 2-18:1) + phosphatidylethanolamine (1-18:1, 2-16:1) => triglyceride (1-18:0, 2-18:1, 3-16:1) + 1-acylglycerophosphoethanolamine (18:1)  (endoplasmic reticulum membrane)
   Genes: LRO1

236. PC (1-16:0, 2-16:1) diacylglycerol (1-18:0, 2-18:1) acyltransferase, ER membrane (reversible), EC 2.3.1.158
   triglyceride (1-18:0, 2-18:1, 3-16:1) + 1-acylglycerophosphocholine (16:0) => diglyceride (1-18:0, 2-18:1) + phosphatidylcholine (1-16:0, 2-16:1)  (endoplasmic reticulum membrane)
   Genes: LRO1

237. PE (1-16:0, 2-18:1) diacylglycerol (1-18:0, 2-18:1) acyltransferase, ER membrane, EC 2.3.1.158
   diglyceride (1-18:0, 2-18:1) + phosphatidylethanolamine (1-16:0, 2-18:1) => triglyceride (1-18:0, 2-18:1, 3-18:1) + 1-acylglycerophosphoethanolamine (16:0)  (endoplasmic reticulum membrane)
   Genes: LRO1

238. PE (1-16:1, 2-18:1) diacylglycerol (1-18:0, 2-18:1) acyltransferase, ER membrane (reversible), EC 2.3.1.158
   triglyceride (1-18:0, 2-18:1, 3-18:1) + 1-acylglycerophosphoethanolamine (16:1) => diglyceride (1-18:0, 2-18:1) + phosphatidylethanolamine (1-16:1, 2-18:1)  (endoplasmic reticulum membrane)
   Genes: LRO1

239. PE (1-16:1, 2-18:1) diacylglycerol (1-18:0, 2-18:1) acyltransferase, ER membrane, EC 2.3.1.158
   diglyceride (1-18:0, 2-18:1) + phosphatidylethanolamine (1-16:1, 2-18:1) => triglyceride (1-18:0, 2-18:1, 3-18:1) + 1-acylglycerophosphoethanolamine (16:1)  (endoplasmic reticulum membrane)
   Genes: LRO1

240. PE (1-18:0, 2-18:1) diacylglycerol (1-18:0, 2-18:1) acyltransferase, ER membrane (reversible), EC 2.3.1.158
   triglyceride (1-18:0, 2-18:1, 3-18:1) + 1-acylglycerophosphoethanolamine (18:0) => diglyceride (1-18:0, 2-18:1) + phosphatidylethanolamine (1-18:0, 2-18:1)  (endoplasmic reticulum membrane)
   Genes: LRO1

241. PE (1-18:0, 2-18:1) diacylglycerol (1-18:0, 2-18:1) acyltransferase, ER membrane, EC 2.3.1.158
   diglyceride (1-18:0, 2-18:1) + phosphatidylethanolamine (1-18:0, 2-18:1) => triglyceride (1-18:0, 2-18:1, 3-18:1) + 1-acylglycerophosphoethanolamine (18:0)  (endoplasmic reticulum membrane)
   Genes: LRO1

242. PE (1-18:1, 2-18:1) diacylglycerol (1-18:0, 2-18:1) acyltransferase, ER membrane (reversible), EC 2.3.1.158
   triglyceride (1-18:0, 2-18:1, 3-18:1) + 1-acylglycerophosphoethanolamine (18:1) => diglyceride (1-18:0, 2-18:1) + phosphatidylethanolamine (1-18:1, 2-18:1)  (endoplasmic reticulum membrane)
   Genes: LRO1

243. PE (1-18:1, 2-18:1) diacylglycerol (1-18:0, 2-18:1) acyltransferase, ER membrane, EC 2.3.1.158
   diglyceride (1-18:0, 2-18:1) + phosphatidylethanolamine (1-18:1, 2-18:1) => triglyceride (1-18:0, 2-18:1, 3-18:1) + 1-acylglycerophosphoethanolamine (18:1)  (endoplasmic reticulum membrane)
   Genes: LRO1

244. PC (1-16:0, 2-18:1) diacylglycerol (1-18:0, 2-18:1) acyltransferase, ER membrane (reversible), EC 2.3.1.158
   triglyceride (1-18:0, 2-18:1, 3-18:1) + 1-acylglycerophosphocholine (16:0) => diglyceride (1-18:0, 2-18:1) + phosphatidylcholine (1-16:0, 2-18:1)  (endoplasmic reticulum membrane)
   Genes: LRO1

245. PC (1-16:0, 2-16:1) diacylglycerol (1-18:0, 2-18:1) acyltransferase, ER membrane, EC 2.3.1.158
   diglyceride (1-18:0, 2-18:1) + phosphatidylcholine (1-16:0, 2-16:1) => triglyceride (1-18:0, 2-18:1, 3-16:1) + 1-acylglycerophosphocholine (16:0)  (endoplasmic reticulum membrane)
   Genes: LRO1

246. PC (1-18:0, 2-16:1) diacylglycerol (1-18:0, 2-18:1) acyltransferase, ER membrane (reversible), EC 2.3.1.158
   triglyceride (1-18:0, 2-18:1, 3-16:1) + 1-acylglycerophosphocholine (18:0) => diglyceride (1-18:0, 2-18:1) + phosphatidylcholine (1-18:0, 2-16:1)  (endoplasmic reticulum membrane)
   Genes: LRO1

247. PC (1-16:1, 2-16:1) diacylglycerol (1-18:0, 2-18:1) acyltransferase, ER membrane, EC 2.3.1.158
   diglyceride (1-18:0, 2-18:1) + phosphatidylcholine (1-16:1, 2-16:1) => triglyceride (1-18:0, 2-18:1, 3-16:1) + 1-acylglycerophosphocholine (16:1)  (endoplasmic reticulum membrane)
   Genes: LRO1

248. PC (1-18:1, 2-16:1) diacylglycerol (1-18:0, 2-18:1) acyltransferase, ER membrane (reversible), EC 2.3.1.158
   triglyceride (1-18:0, 2-18:1, 3-16:1) + 1-acylglycerophosphocholine (18:1) => diglyceride (1-18:0, 2-18:1) + phosphatidylcholine (1-18:1, 2-16:1)  (endoplasmic reticulum membrane)
   Genes: LRO1

249. PC (1-18:0, 2-16:1) diacylglycerol (1-18:0, 2-18:1) acyltransferase, ER membrane, EC 2.3.1.158
   diglyceride (1-18:0, 2-18:1) + phosphatidylcholine (1-18:0, 2-16:1) => triglyceride (1-18:0, 2-18:1, 3-16:1) + 1-acylglycerophosphocholine (18:0)  (endoplasmic reticulum membrane)
   Genes: LRO1

250. PC (1-18:0, 2-18:1) diacylglycerol (1-18:0, 2-18:1) acyltransferase, ER membrane (reversible), EC 2.3.1.158
   triglyceride (1-18:0, 2-18:1, 3-18:1) + 1-acylglycerophosphocholine (18:0) => diglyceride (1-18:0, 2-18:1) + phosphatidylcholine (1-18:0, 2-18:1)  (endoplasmic reticulum membrane)
   Genes: LRO1

251. PC (1-18:1, 2-16:1) diacylglycerol (1-18:0, 2-18:1) acyltransferase, ER membrane, EC 2.3.1.158
   diglyceride (1-18:0, 2-18:1) + phosphatidylcholine (1-18:1, 2-16:1) => triglyceride (1-18:0, 2-18:1, 3-16:1) + 1-acylglycerophosphocholine (18:1)  (endoplasmic reticulum membrane)
   Genes: LRO1

252. PC (1-18:1, 2-18:1) diacylglycerol (1-18:0, 2-18:1) acyltransferase, ER membrane (reversible), EC 2.3.1.158
   triglyceride (1-18:0, 2-18:1, 3-18:1) + 1-acylglycerophosphocholine (18:1) => diglyceride (1-18:0, 2-18:1) + phosphatidylcholine (1-18:1, 2-18:1)  (endoplasmic reticulum membrane)
   Genes: LRO1

253. PC (1-16:0, 2-18:1) diacylglycerol (1-18:0, 2-18:1) acyltransferase, ER membrane, EC 2.3.1.158
   diglyceride (1-18:0, 2-18:1) + phosphatidylcholine (1-16:0, 2-18:1) => triglyceride (1-18:0, 2-18:1, 3-18:1) + 1-acylglycerophosphocholine (16:0)  (endoplasmic reticulum membrane)
   Genes: LRO1

254. PC (1-16:1, 2-18:1) diacylglycerol (1-18:0, 2-18:1) acyltransferase, ER membrane (reversible), EC 2.3.1.158
   triglyceride (1-18:0, 2-18:1, 3-18:1) + 1-acylglycerophosphocholine (16:1) => diglyceride (1-18:0, 2-18:1) + phosphatidylcholine (1-16:1, 2-18:1)  (endoplasmic reticulum membrane)
   Genes: LRO1

255. PC (1-16:1, 2-18:1) diacylglycerol (1-18:0, 2-18:1) acyltransferase, ER membrane, EC 2.3.1.158
   diglyceride (1-18:0, 2-18:1) + phosphatidylcholine (1-16:1, 2-18:1) => triglyceride (1-18:0, 2-18:1, 3-18:1) + 1-acylglycerophosphocholine (16:1)  (endoplasmic reticulum membrane)
   Genes: LRO1

256. PC (1-16:1, 2-16:1) diacylglycerol (1-18:1, 2-18:1) acyltransferase, ER membrane (reversible), EC 2.3.1.158
   triglyceride (1-18:1, 2-18:1, 3-16:1) + 1-acylglycerophosphocholine (16:1) => diglyceride (1-18:1, 2-18:1) + phosphatidylcholine (1-16:1, 2-16:1)  (endoplasmic reticulum membrane)
   Genes: LRO1